Organism: Haliscomenobacter hydrossis DSM 1100. Proteins placed by automatic annotation (unreviewed entries).

Sub-pathway: glycine from L-serine
Step 1 of 1: glycine hydroxymethyltransferase (EC 2.1.2.1). Genes: glyA (Halhy_2715, F4L0X9)
  (6R)-5,10-methylene-5,6,7,8-tetrahydrofolate + glycine + H2O = (6S)-5,6,7,8-tetrahydrofolate + L-serine [RHEA:15481]

Pathway: glycine biosynthesis (amino-acid biosynthesis) in Haliscomenobacter hydrossis DSM 1100.
